# Arginine biosynthesis - Stutzerimonas zhaodongensis
KEGG pathway pzd00220
Organism: Stutzerimonas zhaodongensis (Prokaryotes > Bacteria > other Gammaproteobacteria > Stutzerimonas)
The steps and any description are KEGG's general ones. This genome's genes are matched to them by orthology.
Class: Metabolism > Amino acid metabolism

Arginine biosynthesis, ornithine => arginine (module M00844, complete in this genome)
(1) Carbamoyl phosphate + L-Ornithine => L-Citrulline. Carbamoyl phosphate + L-Ornithine <=> Orthophosphate + L-Citrulline (R01398, EC 2.1.3.3). Catalysed by ornithine carbamoyltransferase: KQ248_06480, argF (KQ248_11470).
(2) L-Citrulline + L-Aspartate => N-(L-Arginino)succinate. ATP + L-Citrulline + L-Aspartate <=> AMP + Diphosphate + N-(L-Arginino)succinate (R01954, EC 6.3.4.5). Catalysed by argininosuccinate synthase: KQ248_20760.
(3) N-(L-Arginino)succinate => L-Arginine + Fumarate. N-(L-Arginino)succinate <=> Fumarate + L-Arginine (R01086, EC 4.3.2.1). Catalysed by argininosuccinate lyase: argH (KQ248_01585).

Ornithine-ammonia cycle (module M00978, partly present)
(1) Ammonia => L-Glutamine. ATP + L-Glutamate + Ammonia <=> ADP + Orthophosphate + L-Glutamine (R00253, EC 6.3.1.2). Catalysed by glutamine synthetase: glnA (KQ248_02575), KQ248_05160, KQ248_05170, glnT (KQ248_15080).
(2) L-Glutamine => Carbamoyl phosphate. 2 ATP + L-Glutamine + HCO3- + H2O <=> 2 ADP + Orthophosphate + L-Glutamate + Carbamoyl phosphate (R00575, EC 6.3.5.5). Catalysed by carbamoyl-phosphate synthase large subunit: carB (KQ248_21555); carbamoyl-phosphate synthase small subunit: carA (KQ248_21560).
(3) Carbamoyl phosphate => L-Citrulline. Reaction R01398 (KQ248_06480, argF), as in step 1 of module M00844.
(4) L-Citrulline => N-(L-Arginino)succinate. Reaction R01954 (KQ248_20760), as in step 2 of module M00844.
(5) N-(L-Arginino)succinate => L-Arginine. Reaction R01086 (argH), as in step 3 of module M00844.
(6) L-Arginine => CO2 + Ammonia. Reaction R13308. No gene is listed for this step.

Ornithine biosynthesis, glutamate => ornithine (module M00028, partly present)
(1) L-Glutamate => N-Acetyl-L-glutamate. Acetyl-CoA + L-Glutamate <=> CoA + N-Acetyl-L-glutamate (R00259, EC 2.3.1.1). Catalysed by glutamate N-acetyltransferase / amino-acid N-acetyltransferase: argJ (KQ248_10425); amino-acid N-acetyltransferase: argA (KQ248_05520).
(2) N-Acetyl-L-glutamate => N-Acetyl-L-glutamate 5-phosphate. ATP + N-Acetyl-L-glutamate <=> ADP + N-Acetyl-L-glutamate 5-phosphate (R02649, EC 2.7.2.8). Catalysed by acetylglutamate kinase: argB (KQ248_01845).
(3) N-Acetyl-L-glutamate 5-phosphate => N-Acetyl-L-glutamate 5-semialdehyde. Reaction R03443. No gene is listed for this step.
(4) N-Acetyl-L-glutamate 5-semialdehyde => N-Acetylornithine. Reaction R02283. No gene is listed for this step.
(5) N-Acetylornithine => L-Ornithine. N-Acetylornithine + H2O <=> Acetate + L-Ornithine (R00669, EC 3.5.1.16). Catalysed by acetylornithine deacetylase: argE (KQ248_05515). Alternatively: N-Acetylornithine + L-Glutamate <=> L-Ornithine + N-Acetyl-L-glutamate (R02282, EC 2.3.1.35). Catalysed by glutamate N-acetyltransferase / amino-acid N-acetyltransferase: argJ.

Further reactions
- N-Acetyl-L-citrulline => L-Citrulline. N-Acetyl-L-citrulline + H2O <=> Acetate + L-Citrulline (R09107, EC 3.5.1.16). Catalysed by acetylornithine deacetylase: argE.
- L-Glutamate <=> Ammonia. L-Glutamate + NAD+ + H2O <=> 2-Oxoglutarate + Ammonia + NADH + H+ (R00243, EC 1.4.1.2). Catalysed by glutamate dehydrogenase: KQ248_13470.
- Ammonia <=> Carbamoyl phosphate. ATP + Ammonia + HCO3- <=> ADP + Carbamoyl phosphate + H2O (R00150, EC 2.7.2.2). Catalysed by carbamate kinase: arcC (KQ248_06475).
- L-Arginine <=> L-Citrulline. L-Arginine + H2O <=> L-Citrulline + Ammonia (R00552, EC 3.5.3.6). Catalysed by arginine deiminase: arcA (KQ248_06485).
- L-Glutamine => Ammonia. L-Glutamine + H2O <=> L-Glutamate + Ammonia (R00256, EC 3.5.1.2, 6.3.5.5). Catalysed by glutaminase: glsB (KQ248_02735); carbamoyl-phosphate synthase large subunit: carB; carbamoyl-phosphate synthase small subunit: carA.
- Urea <=> Urea-1-carboxylate. ATP + Urea + HCO3- <=> ADP + Orthophosphate + Urea-1-carboxylate (R00774, EC 6.3.4.6). Catalysed by urea/guanidine carboxylase: uca (KQ248_15175).
- Urea-1-carboxylate => CO2. Urea-1-carboxylate + H2O <=> 2 CO2 + 2 Ammonia (R00005, EC 3.5.1.54). Catalysed by allophanate hydrolase: atzF (KQ248_15170).
- Urea => Ammonia + HCO3-. Urea + 2 H2O <=> HCO3- + 2 Ammonia (R13420, EC 3.5.1.5). Catalysed by urease subunit alpha: ureC (KQ248_07940); urease subunit beta: KQ248_07945; urease subunit gamma: ureA (KQ248_07955).
- 2-Oxoglutarate => L-Glutamate. L-Alanine + 2-Oxoglutarate <=> Pyruvate + L-Glutamate (R00258, EC 2.6.1.2). Catalysed by alanine-synthesizing transaminase: KQ248_12565.
- 2-Oxoglutarate => L-Glutamate. L-Aspartate + 2-Oxoglutarate <=> Oxaloacetate + L-Glutamate (R00355, EC 2.6.1.1). Catalysed by aspartate aminotransferase: KQ248_22315.

Modules complete in this genome
- Arginine biosynthesis, ornithine => arginine (M00844)
